EMBL GEMs Thermosynechococcus elongatus BP 1: genome-scale metabolic model of Thermosynechococcus elongatus BP 1
Built automatically with CarveMe from the RefSeq genome (Machado et al. 2018, PMID 30192979).

The model has 981 reactions, 785 metabolites and 539 genes. Metabolites by compartment: cytosol 618, periplasm 102, extracellular space 65.
The model file names no subsystems; reactions are grouped by the subsystem or pathway that their identifiers have in BiGG, VMH, KEGG or MetaCyc, so a group may be only a fragment of its pathway.

Subsystems (reactions, genes):
- Cofactor and Prosthetic Group Biosynthesis: 106, 84
- Cell Envelope Biosynthesis: 96, 29
- Glycerophospholipid metabolism: 72, 10
- Exchange and demand reactions: 71, 0
- Nucleotide Salvage Pathway: 64, 35
- Transport, Inner Membrane: 53, 25
- Transport: 35, 32
- Alternate Carbon Metabolism: 35, 28
- Arginine and proline metabolism: 26, 19
- Inorganic Ion Transport and Metabolism: 25, 29
- Membrane Lipid Metabolism: 23, 9
- Purine and Pyrimidine Biosynthesis: 22, 23
- Glycolysis / Gluconeogenesis: 22, 31
- Murein Recycling: 21, 13
- Transport, Outer Membrane Porin: 20, 0
- Transport, extracellular: 19, 5
- Valine, leucine, and isoleucine metabolism: 17, 14
- Tyrosine, Tryptophan, and Phenylalanine Metabolism: 17, 24
- Oxidative Phosphorylation: 12, 17
- Pentose phosphate pathway: 12, 11
- Pyruvate metabolism: 11, 9
- Threonine and Lysine Metabolism: 11, 11
- Murein Biosynthesis: 11, 3
- Cysteine Metabolism: 10, 17
- Reactions with no subsystem: 10, 8
- Histidine metabolism: 10, 10
- Folate Metabolism: 10, 9
- Nitrogen metabolism: 9, 5
- Methionine Metabolism: 8, 7
- Glycine and Serine Metabolism: 7, 5
- Alanine and Aspartate Metabolism: 5, 7
- Glyoxylate and dicarboxylate metabolism: 5, 7
- Methylglyoxal Metabolism: 4, 3
- Anaplerotic Reactions: 4, 4
- NAD Metabolism: 4, 2
- Citric Acid Cycle: 3, 3
- Riboflavin metabolism: 3, 3
- Nucleotide Metabolism: 3, 3
- Other Amino Acid Metabolism: 3, 2
- Vitamins and Cofactor Biosynthesis: 3, 3
- Pyrimidine metabolism: 3, 2
- Terpenoid backbone biosynthesis: 3, 2
- Fatty Acid Metabolism: 3, 0
- Fructose and mannose metabolism: 3, 4
- Photosynthesis: 3, 4
- Nucleotides: 2, 2
- Glycerolipid metabolism: 2, 2
- cyanophycin metabolism: 2, 2
- Polyprenyl Metabolism: 2, 1
- Energy Metabolism: 2, 1
- Galactose metabolism: 2, 0
- Glutamate metabolism: 2, 2
- Glyoxylate Metabolism: 2, 3
- Central Metabolism: 2, 3
- Biomass and maintenance functions: 2, 3
- Amino Acid Metabolism: 2, 3
- Gluconeogenesis: 2, 2
- Respiration: 2, 2
- Xylan Metabolism: 2, 1
- Aminosugars metabolism: 1, 0
- Thiamine metabolism: 1, 1
- IMP Biosynthesis: 1, 2
- beta-Alanine metabolism: 1, 0
- Alternate Carbon and Nitrogen source, Amines and Polyamines Metabolism: 1, 0
- Coenzymes and prosthetic groups: 1, 1
- Folate biosynthesis: 1, 1
- Membrane Metabolism: 1, 0
- Butanoate metabolism: 1, 1
- Transport, Outer Membrane: 1, 0
- Tyrosine metabolism: 1, 1
- Glycine, serine, alanine, and threonine metabolism: 1, 1
- Citrate cycle (TCA cycle): 1, 1
- Carbohydrates and related molecules: 1, 0
- Starch and sucrose metabolism: 1, 1
- Inositol phosphate metabolism: 1, 1
- Nicotinate and nicotinamide metabolism: 1, 1
- Purine metabolism: 1, 1
- Nitrite metabolism: 1, 1
- Glutathione metabolism: 1, 1
- Photorespiration/Glyoxylate Degredation: 1, 0
- Glycolysis: 1, 0
- TCA cycle: 1, 1
- Calvin cycle/Pentose phosphate pathway: 1, 1
- Vitamin B6 metabolism: 1, 2
- Pyridoxine Metabolism: 1, 1
- Carbon fixation: 1, 2
- Secondary transporters: 1, 0
- Cofactor Metabolism: 1, 1
- Glycogen and sucrose metabolism: 1, 1
- Sulfur Cysteine and methionine metabolism: 1, 1
- Cofactor and Prosthetic Group Metabolism: 1, 2
- ATP-driven transport: 1, 5
- Aminosugar metabolism: 1, 1
- UREA CYCLE: 1, 7
- Transport, ABC system: 1, 5

Biomass reaction Biomass reaction: 0.000215957 10-Formyltetrahydrofolate + 0.497466 L-Alanine + 0.000215957 S-Adenosyl-L-methionine + 0.286451 L-Arginine + 0.233442 L-Asparagine + 0.233442 L-Aspartate + 52.4155 ATP + 0.00504062 Calcium + 0.00504062 Chloride + 0.000557809 Coenzyme A + 9.68419e-05 Co2+ + 0.129292 CTP + 0.000686609 Cu2+ + 0.0886878 L-Cysteine + 0.0253397 DATP + 0.0261638 DCTP + 0.0261638 DGTP + 0.0253397 DTTP + 0.000215957 Flavin adenine dinucleotide oxidized + 0.00650293 Fe2+ + 0.00756142 Fe3+ + 0.254849 L-Glutamine + 0.254849 L-Glutamate + 0.59329 Glycine + 0.208303 GTP + 47.0666 H2O + 0.0917461 L-Histidine + 0.281354 L-Isoleucine + 0.189029 Potassium + 0.436303 L-Leucine + 0.332324 L-Lysine + 0.148832 L-Methionine + 0.00840103 Magnesium + 0.000215957 5,10-Methylenetetrahydrofolate + 0.000669178 Mn2+ + 9.68419e-05 Menaquinol 8 + 0.00177318 Nicotinamide adenine dinucleotide + 0.000432883 Nicotinamide adenine dinucleotide phosphate + 0.179414 L-Phenylalanine + 0.214074 L-Proline + 0.000215957 Pyridoxal 5'-phosphate + 0.000215957 Riboflavin + 0.208977 L-Serine + 0.004201 Sulfate + 0.000215957 5,6,7,8-Tetrahydrofolate + 0.000215957 Thiamine diphosphate + 0.245675 L-Threonine + 0.0550478 L-Tryptophan + 0.133541 L-Tyrosine + 0.0968419 Undecaprenyl-diphospho-N-acetylmuramoyl-(N-acetylglucosamine)-L-ala-D-glu-meso-2,6-diaminopimeloyl-D-ala-D-ala + 0.139553 UTP + 0.409798 L-Valine + 0.000330231 Zinc => 52.2462 ADP + 52.2462 H+ + 52.242 Phosphate + 0.749462 Diphosphate